Glycine biosynthesis in Microvirga mediterraneensis

Class: Amino-acid biosynthesis. Proteins placed by automatic annotation (unreviewed entries).

Sub-pathway: glycine from L-serine
Step 1 of 1: glycine hydroxymethyltransferase (EC 2.1.2.1). Genes: glyA (H0S73_14080, A0A838BP90)
  (6R)-5,10-methylene-5,6,7,8-tetrahydrofolate + glycine + H2O = (6S)-5,6,7,8-tetrahydrofolate + L-serine [RHEA:15481]
